Organism: Crucibulum laeve. Proteins placed by automatic annotation (unreviewed entries).

Other members. Genes: BDQ12DRAFT_701714 (A0A5C3MHG4), BDQ12DRAFT_730223 (A0A5C3MIC6)

Pathway: N-glycan degradation (glycan metabolism) in Crucibulum laeve.
